MapMan bin: Vesicle trafficking > post-Golgi trafficking > vesicle tethering > HOPS/CORVET tethering complexes > CORVET-specific component VPS8
Species: Brassica oleracea
Database: MapMan bin assignment (PLAZA 5.0)
Identifier: 22.3.4.9.8
Parent bin: Vesicle trafficking > post-Golgi trafficking > vesicle tethering > HOPS/CORVET tethering complexes

Genes assigned to this bin (1):
- BolC9t53041H
